Clusters of the STRING functional association network
Organism: Faecalibacterium duncaniae

Ribonucleoside monophosphate biosynthetic process, and 5-Nucleotidase/apyrase: argF, carB, carA, pyrE, pyrD, EEU98013.1, pyrF, EEU98016.1, purC, EEU97893.1, purE, purF, purM, purN, EEU97002.1, EEU97003.1, purD, EEU97005.1, EEU97006.1, purB, EEU96831.1, EEU96742.1, EEU96747.1, EEU95949.1, pyrI, purA, EEU95295.1
De novo IMP biosynthetic process, and 5-Nucleotidase/apyrase: purC, purE, purF, purM, purN, EEU97002.1, EEU97003.1, purD, EEU97005.1, EEU97006.1, purB, EEU96831.1, EEU96742.1, purA, EEU95295.1
De novo IMP biosynthetic process: purC, purE, purF, purM, purN, EEU97002.1, EEU97003.1, purD, EEU97005.1, EEU97006.1
Purine biosynthesis: purE, purF, purM, purN, purD
5-Nucleotidase/apyrase, and De novo AMP biosynthetic process: purB, EEU96831.1, EEU96742.1, purA, EEU95295.1
De novo UMP biosynthetic process, and Nucleobase transport: argF, carB, carA, pyrE, pyrD, EEU98013.1, pyrF, EEU98016.1, EEU97893.1, EEU96747.1, EEU95949.1, pyrI
De novo UMP biosynthetic process: pyrE, pyrD, EEU98013.1, pyrF, EEU98016.1
De novo pyrimidine nucleobase biosynthetic process, and Ornithine carbamoyltransferase activity: argF, carB, carA, EEU95949.1, pyrI
Nitrogen metabolism: EEU97637.1, gltA, EEU96207.1, EEU96209.1, EEU96211.1, EEU96212.1, glnA, EEU95934.1, EEU95935.1, EEU95897.1
Glutamate biosynthetic process: EEU96207.1, EEU96209.1, EEU96211.1, EEU96212.1, EEU95897.1
One-carbon metabolic process: folD, EEU97108.1, fchA, EEU97088.1, fhs
Mixed, incl. Purine nucleoside metabolic process, and Adenine metabolic process: deoD, EEU97111.1, EEU97112.1, hpt, tilS, tilS-2, EEU97001.1, EEU96920.1, EEU96808.1, EEU96537.1, xpt
Adenine metabolic process, and Purine nucleoside metabolic process: deoD, EEU97001.1, EEU96920.1, EEU96808.1, EEU96537.1, xpt
Mixed, incl. Purine salvage, and PP-loop family: EEU97111.1, EEU97112.1, hpt, tilS, tilS-2
Arginine metabolic process, and Amine biosynthetic process: argD, argB, argJ, argC, argH, EEU98241.1, EEU98242.1, argG, argF-2, EEU96707.1, LYS1, speB, speE, EEU96711.1, EEU96712.1, EEU96713.1, argR
Arginine biosynthesis: argD, argB, argJ, argC, argH, argG
Amine biosynthetic process, and Orn/Lys/Arg decarboxylase, major domain: EEU96707.1, LYS1, speB, speE, EEU96711.1
Cellular amino acid biosynthetic process, and Phenylalanine, tyrosine and tryptophan biosynthesis: EEU98345.1, EEU98346.1, aroA, aroF, aroQ, aroK, aroC, aroB, EEU98353.1, EEU98354.1, ilvE, ilvD, ilvC, ilvN, ilvB, ilvA, EEU97744.1, EEU97757.1, aroD, leuB, leuD, leuC, leuA, aroF-2, dapL, dapF, asnB, EEU96229.1, thrB, EEU96231.1, EEU96263.1, EEU96049.1, dapB, dapA, asd, EEU96011.1, thrC, EEU95816.1, asnA, EEU95193.1, EEU95195.1, EEU95196.1, EEU95197.1, EEU95198.1
Cellular amino acid biosynthetic process, and NeuB family: EEU98345.1, EEU98346.1, aroA, aroF, aroQ, aroK, aroC, aroB, EEU98353.1, EEU98354.1, ilvE, ilvD, ilvC, ilvN, ilvB, ilvA, EEU97744.1, EEU97757.1, aroD, leuB, leuD, leuC, leuA, aroF-2, dapL, dapF, asnB, EEU96229.1, thrB, EEU96231.1, EEU96263.1, EEU96049.1, dapB, dapA, asd, EEU96011.1, thrC, EEU95816.1, asnA
Branched-chain amino acid metabolic process, and Aspartate family amino acid biosynthetic process: ilvE, ilvD, ilvC, ilvN, ilvB, ilvA, EEU97744.1, EEU97757.1, leuB, leuD, leuC, leuA, dapL, dapF, asnB, EEU96229.1, thrB, EEU96231.1, EEU96263.1, EEU96049.1, dapB, dapA, asd, EEU96011.1, thrC, EEU95816.1, asnA
Branched-chain amino acid metabolic process, and Threonine synthase activity: ilvE, ilvD, ilvC, ilvN, ilvB, ilvA, EEU97744.1, leuB, leuD, leuC, leuA, thrB, EEU96231.1, EEU96011.1, thrC
Valine, leucine and isoleucine biosynthesis: ilvD, ilvC, ilvN, ilvB, leuB, leuD, leuC, leuA
